Organism: Rattus norvegicus (translated from human by orthology)

Regulation collected from pathway and interaction resources:
- Binding partners, no direction known: Rplp1 [HPRD, SPIKE; PMID 16169070]

Target: Prmt2ip
Identifier: D4A2S6